L-asparagine degradation I

Organism: Citrullus lanatus subsp. vulgaris cv. Charleston Gray
Source: WatermelonCyc enzyme list, placed on PMN pathways by enzyme name (computationally predicted pathway/genome database)

Identifier: ASPARAGINE-DEG1-PWY
Pathway class: L-asparagine Degradation
Evidence in the reference record: experimental

Summary (from the reference record of this pathway):
Asparagine is the first amino acid discovered in plants. It is the major nitrogen transport and storage compound. In plants, asparagine is further metabolized in two routes, via asparaginase (see asparagine degradation I) or asparagine aminotransferase (see asparagine degradation II). Studies in pea suggested that the predominant route differs in different tissues. The asparaginase pathway predominates in seeds, whereas the aminotransferase pathway predominates in leaves. In the asparaginase pathway, as depicted here, asparagine is deaminated to release aspartate and ammonia. The liberated ammonia is reassimilated and utilized in synthesis of all nitrogen-containing-compounds of the cell and in particular the amino acids. In plants, there is no evidence that the other product aspartate is further metabolized to phosphoenolpyruvate as depicted in the MetaCyc human pathway (asparagine degradation I).

Reaction steps:
1. L-asparagine + H2O => L-aspartate + ammonium (EC 3.5.1.38, 3.5.1.1; ASPARAGHYD-RXN; location: periplasm (sensu Gram-negative Bacteria), cytosol)
   enzyme: asparaginase, encoded by CLCG01G011750, CLCG05G001720, CLCG05G020240
   enzyme: L-asparaginase, encoded by CLCG07G016910

Genes (4): CLCG01G011750, CLCG07G016910, CLCG05G001720, CLCG05G020240
